Organism: Olea europaea
Source: MapMan bin assignment (PLAZA 5.0)

E3 ubiquitin ligase component LTN1 (2):
Oeu050026.1, Oeu050029.1

Component RQC1 (1):
Oeu032684.1

Component RQC2 (2):
Oeu045271.1, Oeu045272.1

MapMan bin: Protein biosynthesis > mRNA quality control > NGD No-Go Decay > Ribosome-associated Quality Control (RQC) complex
Identifier: 17.3.3.2
Parent bin: Protein biosynthesis > mRNA quality control > NGD No-Go Decay
Child terms with annotated genes: Protein biosynthesis > mRNA quality control > NGD No-Go Decay > Ribosome-associated Quality Control (RQC) complex > E3 ubiquitin ligase component LTN1 (2); Protein biosynthesis > mRNA quality control > NGD No-Go Decay > Ribosome-associated Quality Control (RQC) complex > component RQC1 (1); Protein biosynthesis > mRNA quality control > NGD No-Go Decay > Ribosome-associated Quality Control (RQC) complex > component RQC2 (2)
